Caprolactam degradation - Streptomyces xanthophaeus
KEGG pathway sxt00930
Organism: Streptomyces xanthophaeus (Prokaryotes > Bacteria > Actinomycetota > Streptomyces)
Derived from the reference map by orthology, which does not show that the pathway is active here.
Class: Metabolism > Xenobiotics biodegradation and metabolism

## Reactions
epsilon-Caprolactone => 6-Hydroxyhexanoic acid. epsilon-Caprolactone + H2O <=> 6-Hydroxyhexanoic acid (R03751, EC 3.1.1.17). Catalysed by gluconolactonase: gnl (KPP03845_103983).
Adipate semialdehyde => Adipate. Adipate semialdehyde + NADP+ + H2O <=> Adipate + NADPH + H+ (R05099, EC 1.2.1.4). Catalysed by NADP-dependent aldehyde dehydrogenase: aldH (KPP03845_102113).
5-Carboxy-2-pentenoyl-CoA => (3S)-3-Hydroxyadipyl-CoA. 5-Carboxy-2-pentenoyl-CoA + H2O <=> (3S)-3-Hydroxyadipyl-CoA (R06942, EC 4.2.1.17). Catalysed by enoyl-CoA hydratase: KPP03845_105186, echA8 (KPP03845_106584); 3-hydroxyacyl-CoA dehydrogenase / enoyl-CoA hydratase / 3-hydroxybutyryl-CoA epimerase: fadJ_2 (KPP03845_106106).
(3S)-3-Hydroxyadipyl-CoA => 3-Oxoadipyl-CoA. (3S)-3-Hydroxyadipyl-CoA + NAD+ <=> 3-Oxoadipyl-CoA + NADH + H+ (R06941, EC 1.1.1.35). Catalysed by 3-hydroxyacyl-CoA dehydrogenase / enoyl-CoA hydratase / 3-hydroxybutyryl-CoA epimerase: fadJ_2.

## Compounds on the reference map, across all species
Cyclohexanone; Cyclohexylamine; Cyclohexanol; 2-Hydroxycyclohexan-1-one; N-(6-Aminohexanoyl)-6-aminohexanoate; epsilon-Caprolactone; 3-Oxoadipyl-CoA; 6-Aminohexanoate; Cyclohexylsulfamate; 6-Hydroxyhexan-6-olide; trans-1,2-Cyclohexanediol; 1,8-Diazacyclotetradecane-2,9-dione; Adipate semialdehyde; 6-Hydroxyhexanoic acid; Adipate; Cyclohexane-1,2-dione; epsilon-Caprolactam; Cyclohexane; N-Cyclohexylformamide; Cyclohexyl isocyanide; cis-1,2-Cyclohexanediol; Adipyl-CoA; 5-Carboxy-2-pentenoyl-CoA; (3S)-3-Hydroxyadipyl-CoA; [N-(6-Aminohexanoyl)]n; 6-Aminohexanoate cyclic oligomer

## Related pathways
Benzoate degradation
